MapMan bin: Cell cycle organisation > mitosis and meiosis > meiotic recombination > meiotic crossover > class II interference-insensitive crossover pathway
Species: Olea europaea
Database: MapMan bin assignment (PLAZA 5.0)
Identifier: 13.3.5.5.2
Parent bin: Cell cycle organisation > mitosis and meiosis > meiotic recombination > meiotic crossover
Child terms with annotated genes: Cell cycle organisation > mitosis and meiosis > meiotic recombination > meiotic crossover > class II interference-insensitive crossover pathway > MUS81-dependent pathway (2); Cell cycle organisation > mitosis and meiosis > meiotic recombination > meiotic crossover > class II interference-insensitive crossover pathway > MUS81-independent pathway (3); Cell cycle organisation > mitosis and meiosis > meiotic recombination > meiotic crossover > class II interference-insensitive crossover pathway > Holliday junction resolvase (GEN1) (1)

Cell cycle organisation > mitosis and meiosis > meiotic recombination > meiotic crossover > class II interference-insensitive crossover pathway > MUS81-dependent pathway (2):
- Oeu001980.1
- Oeu006103.1

Cell cycle organisation > mitosis and meiosis > meiotic recombination > meiotic crossover > class II interference-insensitive crossover pathway > MUS81-independent pathway (3):
Oeu038464.1, Oeu005512.2, Oeu006039.1

Cell cycle organisation > mitosis and meiosis > meiotic recombination > meiotic crossover > class II interference-insensitive crossover pathway > Holliday junction resolvase (GEN1) (1):
- Oeu059230.1
